Regulon: Aco008998 targets (part 2 of 2)
Species: Ananas comosus
Database: PlantRegMap
Method: promoter scan with the factor's binding motif, no further support

Genes with the motif in their promoter, continued:
Aco003186, Aco019040, Aco031329, Aco014338, Aco021927, Aco000217, Aco015672, Aco028312, Aco006548, Aco030705, Aco006382, Aco009137, Aco009661, Aco016414, Aco019759, Aco010187, Aco009387, Aco031823, Aco000068, Aco025596, Aco029438, Aco015393, Aco004325, Aco006734, Aco006802,
Aco008718, Aco030397, Aco015695, Aco018118, Aco009945, Aco004121, Aco005497, Aco015473, Aco013380, Aco022501, Aco002402, Aco013464, Aco007507, Aco015542, Aco006829, Aco003628, Aco019778, Aco001603, Aco000237, Aco024112, Aco008648, Aco004283, Aco031862, Aco022864, Aco029567,
Aco006101, Aco021683, Aco023878, Aco001961, Aco007669, Aco018092, Aco001213, Aco000492, Aco000227, Aco012801, Aco001284, Aco026899, Aco004801, Aco005172, Aco002331, Aco001301, Aco004091, Aco001212, Aco027060, Aco025956, Aco021576, Aco020865, Aco024376, Aco016078, Aco027170,
Aco011200, Aco004429, Aco003192, Aco008026, Aco016197, Aco018872, Aco000372, Aco022221, Aco008577, Aco018813, Aco009029, Aco007361, Aco012210, Aco015217, Aco016594, Aco013170, Aco005352, Aco025438, Aco023425, Aco002204, Aco004018, Aco018721, Aco005375, Aco011606, Aco012317,
Aco029583, Aco022156, Aco001486, Aco008276, Aco000818, Aco013589, Aco013893, Aco004966, Aco024340, Aco027647, Aco009227, Aco009348, Aco024051, Aco001896, Aco029164, Aco020115, Aco003270, Aco013880, Aco011529, Aco005954, Aco016969, Aco004078, Aco000001, Aco000230, Aco027283,
Aco012967, Aco013742, Aco020680, Aco005135, Aco012725, Aco015646, Aco002921, Aco008138, Aco017737, Aco019420, Aco001497, Aco018211, Aco004953, Aco003653, Aco020958, Aco009684, Aco025912, Aco007411, Aco027067, Aco002301, Aco031657, Aco006511, Aco005638, Aco010655, Aco009572,
Aco002963, Aco006714, Aco013873, Aco022569, Aco002245, Aco013368, Aco017094, Aco012112, Aco012596, Aco014759, Aco026346, Aco020834, Aco020655, Aco028779, Aco019871, Aco015131, Aco010566, Aco023550, Aco013822, Aco027022, Aco024245, Aco026919, Aco004421, Aco027901, Aco006218,
Aco011114, Aco030489, Aco002651, Aco010902, Aco021750, Aco009394, Aco000355, Aco009028, Aco002985, Aco023132, Aco009023, Aco024208, Aco001980, Aco014170, Aco022954, Aco000575, Aco029097, Aco018429, Aco000944, Aco030146, Aco028872, Aco031427, Aco004026, Aco025055, Aco019619,
Aco002882, Aco017397, Aco001815, Aco011897, Aco000311, Aco027827, Aco007169, Aco025801, Aco005282, Aco007835, Aco000346, Aco009413, Aco024877, Aco002325, Aco007888, Aco028840, Aco021246, Aco000026, Aco005968, Aco004218, Aco019747, Aco029298, Aco019218, Aco029897, Aco002684,
Aco011838, Aco024018, Aco009608, Aco013710, Aco030915, Aco026569, Aco027707, Aco002112, Aco017534, Aco015840, Aco008344, Aco007814, Aco006031, Aco023118, Aco007628, Aco015740, Aco016003, Aco011091, Aco012802, Aco015146, Aco003372, Aco012259, Aco009710, Aco003793, Aco005748,
Aco012410, Aco030588, Aco009664, Aco015967, Aco015503, Aco000693, Aco012691, Aco028183, Aco001127, Aco022516, Aco007680, Aco016074, Aco020303, Aco019756, Aco020897, Aco006311, Aco012068, Aco003129, Aco017458, Aco015616, Aco002162, Aco016214, Aco013473, Aco017504, Aco003296,
Aco015835, Aco014130, Aco021114, Aco011252, Aco000220, Aco007556, Aco002042, Aco003682, Aco017291, Aco005239, Aco005955, Aco011581, Aco012856, Aco024595, Aco018150, Aco009602, Aco006525, Aco023482, Aco010424, Aco009333, Aco005884, Aco011248, Aco002932, Aco022077, Aco028004,
Aco000827, Aco013703, Aco008522, Aco004406, Aco011624, Aco003806, Aco002897, Aco019936, Aco018148, Aco027087, Aco001087, Aco002416, Aco016032, Aco017459, Aco003741, Aco020656, Aco015764, Aco016692, Aco013344, Aco012869, Aco008537, Aco023599, Aco018111, Aco031762, Aco021645,
Aco022755, Aco024027, Aco013176, Aco002965, Aco002537, Aco013204, Aco025910, Aco004036, Aco001853, Aco003922, Aco026107, Aco006275, Aco020067, Aco006855, Aco010557, Aco022517, Aco019735, Aco009746, Aco006575, Aco013879, Aco008694, Aco026964, Aco030337, Aco007591, Aco031378,
Aco010129, Aco017969, Aco009041, Aco007911, Aco025755, Aco021129, Aco004323, Aco010581, Aco007721, Aco017754, Aco010432, Aco001458, Aco031864, Aco009244, Aco028413, Aco021874, Aco010455, Aco030971, Aco027440, Aco009523, Aco007555, Aco017805, Aco018999, Aco017898, Aco023525,
Aco024586, Aco006467, Aco008038, Aco017834, Aco014535, Aco013185, Aco012309, Aco024886, Aco004770, Aco018023, Aco014754, Aco024785, Aco023474, Aco001773, Aco021296, Aco010762, Aco002623, Aco016531, Aco003629, Aco009987, Aco006004, Aco025746, Aco013668, Aco001956, Aco013824,
Aco020617, Aco006867, Aco010051, Aco009439, Aco021915, Aco011313, Aco016346, Aco000624, Aco011236, Aco026933, Aco008099, Aco003764, Aco004020, Aco002066, Aco002658, Aco025819, Aco024367, Aco013360, Aco026620, Aco023689, Aco020527, Aco003498, Aco003150, Aco011066, Aco010848,
Aco027867, Aco000208, Aco016055, Aco019360, Aco012365, Aco022947, Aco010603, Aco011607, Aco004678, Aco021317, Aco015478, Aco029821, Aco013947, Aco009008, Aco004122, Aco013418, Aco018810, Aco011769, Aco017430, Aco017438, Aco017739, Aco020309, Aco018591, Aco019560, Aco030766,
Aco024672, Aco018676, Aco031316, Aco006488, Aco001889, Aco000430, Aco022290, Aco009321, Aco006446, Aco004465, Aco015679, Aco014875, Aco023748, Aco025422, Aco012122, Aco015899, Aco006295, Aco004657, Aco016332, Aco014611, Aco000414, Aco000407, Aco019195, Aco003999, Aco024638,
Aco008669, Aco014926, Aco000434, Aco022735, Aco003439, Aco008097, Aco020930, Aco003033, Aco022216, Aco000608, Aco029301, Aco011287, Aco024847, Aco030466, Aco017638, Aco006234, Aco001521, Aco019056, Aco029254, Aco015398, Aco029813, Aco003203, Aco007817, Aco029551, Aco005457,
Aco030814, Aco017642, Aco013383, Aco009077, Aco022701, Aco019250, Aco013014, Aco022109, Aco002111, Aco025780, Aco017115, Aco009183, Aco017124, Aco003665, Aco021031, Aco026435, Aco011272, Aco015123, Aco003779, Aco030788, Aco009963, Aco021386, Aco005103, Aco014445, Aco012386,
Aco002919, Aco011406, Aco008247, Aco013330, Aco026103, Aco028477, Aco016604, Aco020942, Aco004246, Aco013506, Aco019776, Aco027191, Aco024316, Aco005911, Aco029394, Aco004963, Aco006306, Aco002935, Aco009295, Aco018414, Aco009596, Aco006041, Aco016761, Aco027504, Aco021663,
Aco018851, Aco015218, Aco022986, Aco011556, Aco018081, Aco030675, Aco004475, Aco007566, Aco019720, Aco011324, Aco006666, Aco005014, Aco025464, Aco018639, Aco028387, Aco017349, Aco017207, Aco005338, Aco021653, Aco027638, Aco008321, Aco018346, Aco010607, Aco027959, Aco011794,
Aco020360, Aco004214, Aco002348, Aco011975, Aco000521, Aco016386, Aco011412, Aco011234, Aco016945, Aco011042, Aco015272, Aco022973, Aco003397, Aco023561, Aco024458, Aco001729, Aco017958, Aco022198, Aco012021, Aco004476, Aco024090, Aco027351, Aco028697, Aco015510, Aco024250,
Aco009233, Aco004560, Aco014108, Aco020270, Aco026138, Aco000651, Aco031892, Aco018665, Aco014622, Aco001076, Aco010032, Aco015677, Aco014930, Aco016381, Aco025504, Aco006664, Aco015135, Aco009990, Aco012399, Aco016562, Aco016185, Aco011202, Aco021801, Aco013087, Aco006690,
Aco015108, Aco027982, Aco003700, Aco013397, Aco004759, Aco018905, Aco028001, Aco010575, Aco013719, Aco019381, Aco014751, Aco030492, Aco026193, Aco024110, Aco013886, Aco018380, Aco000522, Aco010592, Aco011962, Aco015989, Aco025805, Aco013442, Aco031813, Aco019501, Aco001840,
Aco019368, Aco000781, Aco009969, Aco028386, Aco010871, Aco008243, Aco024003, Aco001778, Aco021725, Aco010650, Aco001978, Aco017683, Aco014211, Aco003941, Aco027617, Aco022543, Aco004658, Aco006005, Aco024523, Aco006240, Aco027994, Aco009487, Aco009080, Aco003327, Aco029534,
Aco013489, Aco017547, Aco014915, Aco021709, Aco014424, Aco020514, Aco013180, Aco027261, Aco000299, Aco017586, Aco006538, Aco004641, Aco021189, Aco011977, Aco006176, Aco011830, Aco029732, Aco002115, Aco019626, Aco019199, Aco002760, Aco011307, Aco008542, Aco002998, Aco000154,
Aco000190, Aco002099, Aco024729, Aco013496, Aco003261, Aco009553, Aco024242, Aco029519, Aco013784, Aco007010, Aco012914, Aco008520, Aco029046, Aco028307, Aco030273, Aco024959, Aco002769, Aco003333, Aco003932, Aco016837, Aco031535, Aco015891, Aco014607, Aco020448, Aco002284,
Aco017080, Aco001959, Aco002573, Aco028158, Aco015121, Aco010644, Aco010295, Aco029957, Aco003353, Aco012835, Aco007600, Aco000640, Aco006404, Aco011521, Aco002518, Aco031094, Aco013022, Aco004929, Aco010206, Aco003402, Aco021182, Aco015990, Aco024034, Aco010712, Aco024555,
Aco025800, Aco026211, Aco010119, Aco013634, Aco031889, Aco029329, Aco022220, Aco010625, Aco010579, Aco018442, Aco001570, Aco012396, Aco019709, Aco017491, Aco020157, Aco017306, Aco004164, Aco010996, Aco001495, Aco004073, Aco016675, Aco008586, Aco003211, Aco007580, Aco017792,
Aco022694, Aco021352, Aco006950, Aco014682, Aco003688, Aco021668, Aco017286, Aco017780, Aco003996, Aco011553, Aco011360, Aco001205, Aco012789, Aco006788, Aco009793, Aco007966, Aco002753, Aco011874, Aco017828, Aco022179, Aco008143, Aco010944, Aco000491, Aco027716, Aco000833,
Aco002536, Aco004491, Aco007047, Aco005719, Aco003081, Aco018564, Aco031516, Aco021769, Aco031761, Aco013167, Aco011806, Aco016741, Aco004769, Aco023973, Aco022738, Aco004606, Aco015244, Aco005339, Aco007478, Aco028003, Aco013143, Aco009627, Aco014255, Aco003902, Aco017488,
Aco015875, Aco008399, Aco016703, Aco016361, Aco028733, Aco003381, Aco015659, Aco018608, Aco014435, Aco008606, Aco006102, Aco003217, Aco009214, Aco009806, Aco013119, Aco016235, Aco001080, Aco013232, Aco011363, Aco012363, Aco023773, Aco017285, Aco015750, Aco013220, Aco002680,
Aco019086, Aco028011, Aco008201, Aco003221, Aco001850, Aco011314, Aco020522, Aco018082, Aco014086, Aco008516, Aco011065, Aco004631, Aco023330, Aco029904, Aco012822, Aco007087, Aco028570, Aco015313, Aco015566, Aco008251, Aco007322, Aco019401, Aco013276, Aco021633, Aco002421,
Aco009411, Aco022871, Aco019297, Aco020847, Aco015178, Aco024874, Aco014835, Aco002457, Aco006249, Aco016565, Aco001411, Aco010777, Aco006229, Aco006255, Aco014865, Aco004841, Aco011397, Aco015338, Aco021160, Aco018937, Aco024722, Aco014153, Aco030571, Aco028720, Aco029201,
Aco012303, Aco005487, Aco005137, Aco024808, Aco012050, Aco000437, Aco001675, Aco002212, Aco030335, Aco013221, Aco027310, Aco006085, Aco013593, Aco011905, Aco007179, Aco007460, Aco010438, Aco016253, Aco023883, Aco028032, Aco002886, Aco019310, Aco015535, Aco022306, Aco019045,
Aco006107, Aco022283, Aco016879, Aco016218, Aco000775, Aco017803, Aco029399, Aco008666, Aco012119, Aco003697, Aco009048, Aco020908, Aco029727, Aco012731, Aco018158, Aco006819, Aco016778, Aco026304, Aco005565, Aco017139, Aco012956, Aco030326, Aco006236, Aco028893, Aco019064,
Aco013157, Aco029101, Aco022847, Aco011515, Aco003187, Aco000571, Aco025893, Aco017063, Aco008551, Aco024252, Aco002900, Aco012072, Aco007586, Aco024920, Aco013590, Aco001906, Aco011546, Aco005888, Aco025165, Aco019792, Aco009384, Aco030719, Aco024494, Aco030691, Aco031278,
Aco022944, Aco018871, Aco002192, Aco031261, Aco013338, Aco026587, Aco018816, Aco017882, Aco017497, Aco018648, Aco016826, Aco014633, Aco011814, Aco018070, Aco015407, Aco022472, Aco001356, Aco014216, Aco018384, Aco015968, Aco029518, Aco003477, Aco016888, Aco012949, Aco003567,
Aco009150, Aco000158, Aco001870, Aco015841, Aco009985, Aco031853, Aco001871, Aco014919, Aco011959, Aco007921, Aco001885, Aco021549, Aco009799, Aco005688, Aco022809, Aco020937, Aco017753, Aco006136, Aco008514, Aco020370, Aco009033, Aco012385, Aco030055, Aco014360, Aco029163,
Aco010113, Aco013250, Aco000544, Aco017294, Aco001760, Aco008770, Aco021814, Aco017038, Aco008249, Aco011784, Aco019103, Aco001742, Aco013315, Aco027571, Aco004654, Aco022013, Aco017747, Aco000506, Aco013990, Aco024296, Aco003987, Aco029139, Aco013563, Aco002397, Aco000194,
Aco000426, Aco017130, Aco007847, Aco007353, Aco001975, Aco029508, Aco014731, Aco001819, Aco009320, Aco005458, Aco027579, Aco017022, Aco022392, Aco021413, Aco002122, Aco000184, Aco021389, Aco003135, Aco015932, Aco000238, Aco012844, Aco006396, Aco011223, Aco006123, Aco018218,
Aco017253, Aco000218, Aco007214, Aco024463, Aco015831, Aco006729, Aco028466, Aco030510, Aco030345, Aco002710, Aco004405, Aco014390, Aco003754, Aco008931, Aco006119, Aco026217, Aco018403, Aco006192, Aco014629, Aco031021, Aco010327, Aco013007, Aco021099, Aco009648, Aco017607,
Aco005401, Aco016258, Aco002493, Aco029550, Aco016177, Aco009226, Aco000182, Aco012637, Aco014756, Aco000066, Aco019093, Aco000229, Aco007892, Aco005999, Aco016752, Aco014039, Aco009038, Aco022351, Aco013182, Aco000175, Aco012804, Aco029116, Aco004100, Aco022759, Aco010495,
Aco002852, Aco003559, Aco009600, Aco005234, Aco023703, Aco013214, Aco009961, Aco021975, Aco024667, Aco006940, Aco010638, Aco029699, Aco004263, Aco018924, Aco016411, Aco029834, Aco004690, Aco013248, Aco019060, Aco004580, Aco021560, Aco009772, Aco025495, Aco017593, Aco010905,
Aco014736, Aco016832, Aco008890, Aco003707, Aco023138, Aco029768, Aco028373, Aco014471, Aco006087, Aco008186, Aco002514, Aco018198, Aco008973, Aco027399, Aco016413, Aco014124, Aco000312, Aco029484, Aco002180, Aco013952, Aco022108, Aco015806, Aco010001, Aco003006, Aco014353,
Aco009219, Aco009061, Aco016021, Aco031825, Aco001861, Aco014431, Aco007450, Aco001155, Aco007016, Aco021064, Aco019947, Aco020607, Aco014740, Aco004611, Aco028578, Aco031159, Aco001460, Aco031302, Aco019148, Aco020895, Aco028353, Aco008994, Aco008239, Aco005516, Aco023035,
Aco001942, Aco013172, Aco001294, Aco011627, Aco023433, Aco008744, Aco019313, Aco013909, Aco029870, Aco015391, Aco028349, Aco019237, Aco024276, Aco017461, Aco022863, Aco020397, Aco002201, Aco019429, Aco012340, Aco023348, Aco021806, Aco021664, Aco007828, Aco015125, Aco018320,
Aco013071, Aco024669, Aco008400, Aco002718, Aco023917, Aco006439, Aco024741, Aco025262, Aco016287, Aco002332, Aco003145, Aco013201, Aco016151, Aco031530, Aco015619, Aco014588, Aco004304, Aco013213, Aco002779, Aco001329, Aco016142, Aco020034, Aco022105, Aco001739, Aco008479,
Aco010934, Aco005998, Aco001095, Aco008989, Aco003686, Aco004534, Aco017261, Aco027659, Aco023492, Aco005721, Aco011469, Aco000249, Aco030955, Aco001995, Aco018894, Aco002176, Aco010631, Aco014832, Aco004407, Aco018785, Aco001012, Aco004005, Aco005275, Aco006697, Aco024738,
Aco027869, Aco010753, Aco014191, Aco020630, Aco012847, Aco011052, Aco017265, Aco000994, Aco028555, Aco014157, Aco017479, Aco025306, Aco002417, Aco003202, Aco001000, Aco016432, Aco007970, Aco018692, Aco021659, Aco004601, Aco021100, Aco013282, Aco004437, Aco029429, Aco000458,
Aco018606, Aco019573, Aco007002, Aco006749, Aco005361, Aco010188, Aco013633, Aco010714, Aco026353, Aco014651, Aco011436, Aco006135, Aco007033, Aco007139, Aco000130, Aco011580, Aco001844, Aco013645, Aco010775, Aco009314, Aco013557, Aco009496, Aco003121, Aco029947, Aco021375,
Aco010845, Aco015844, Aco003071, Aco009766, Aco007720, Aco016382, Aco015064, Aco016672, Aco001830, Aco003738, Aco018251, Aco018379, Aco003684, Aco022172, Aco029763, Aco011719, Aco000091, Aco019068, Aco015971, Aco031323, Aco005198, Aco013224, Aco008340, Aco015012, Aco031839,
Aco004454, Aco020945, Aco015664, Aco007403, Aco014782, Aco023196, Aco016106, Aco030857, Aco010389, Aco011669, Aco016134, Aco015997, Aco009086, Aco030894, Aco002040, Aco014667, Aco027127, Aco000006, Aco000508, Aco024687, Aco009203, Aco028790, Aco007850, Aco025822, Aco003007,
Aco001518, Aco022681, Aco002314, Aco004782, Aco025575, Aco019885, Aco019370, Aco016073, Aco005329, Aco024776, Aco005161, Aco015390, Aco009270, Aco002499, Aco012712, Aco010258, Aco031351, Aco021584, Aco002688, Aco006869, Aco013499, Aco031882, Aco000101, Aco031875, Aco001869,
Aco005507, Aco030715, Aco016115, Aco018812, Aco009933, Aco015577, Aco010431, Aco003972, Aco026680, Aco017394, Aco009157, Aco016513, Aco013110, Aco000457, Aco003126, Aco012080, Aco007243, Aco030791, Aco012055, Aco006948, Aco000243, Aco011400, Aco014058, Aco025116, Aco014208,
Aco018208, Aco025193, Aco011777, Aco011933, Aco017847, Aco001312, Aco009138, Aco004607, Aco011509, Aco018011, Aco005657, Aco020495, Aco008999, Aco005945, Aco030283, Aco024684, Aco008076, Aco008014, Aco013512, Aco026504, Aco002687, Aco028667, Aco026864, Aco005885, Aco002186,
Aco001785, Aco014550, Aco014243, Aco005513, Aco002611, Aco012442, Aco008127, Aco018857, Aco004132, Aco026733, Aco021247, Aco025133, Aco009946, Aco006371, Aco003354, Aco008874, Aco016575, Aco003903, Aco007774, Aco006768, Aco013943, Aco000996, Aco012683, Aco006716, Aco018489,
Aco022394, Aco010847, Aco011198, Aco013102, Aco000995, Aco016770, Aco017336, Aco023780, Aco008921, Aco006175, Aco014660, Aco017817, Aco004374, Aco021980, Aco010417, Aco019294, Aco023824, Aco024343, Aco001247, Aco004554, Aco004046, Aco017571, Aco014563, Aco014612, Aco022930,
Aco013421, Aco021307, Aco012133, Aco023009, Aco003018, Aco012622, Aco025692, Aco002557, Aco029370, Aco005518, Aco031532, Aco001983, Aco018149, Aco004802, Aco009739, Aco008397, Aco017502, Aco013820, Aco005553, Aco027964, Aco016605, Aco005462, Aco017595, Aco014596, Aco018156,
Aco010157, Aco030632, Aco015019, Aco003340, Aco023183, Aco012407, Aco006251, Aco016068, Aco024633, Aco011762, Aco009792, Aco030249, Aco008612, Aco002774, Aco009868, Aco004301, Aco009986, Aco007012, Aco004017, Aco000829, Aco005854, Aco000341, Aco008304, Aco023151, Aco015230,
Aco009620, Aco008159, Aco020611, Aco026447, Aco008487, Aco022957, Aco007377, Aco026579, Aco001452, Aco002978, Aco017419, Aco001601, Aco012892, Aco006312, Aco019363, Aco013587, Aco012053, Aco022454, Aco005659, Aco016435, Aco003016, Aco001397, Aco009951, Aco031836, Aco015324,
Aco016228, Aco007956, Aco006536, Aco006314, Aco005682, Aco005139, Aco013294, Aco003322, Aco019230, Aco031488, Aco006285, Aco008880, Aco001007, Aco017565, Aco018176, Aco005312, Aco002404, Aco002727, Aco011113, Aco005839, Aco011311, Aco001893, Aco021242, Aco014488, Aco017939,
Aco003783, Aco001916, Aco011879, Aco011374, Aco030012, Aco002521, Aco014275, Aco021135, Aco010956, Aco002334, Aco000089, Aco019554, Aco018242, Aco024755, Aco001856, Aco009185, Aco029183, Aco003809, Aco004797, Aco000609, Aco001749, Aco019629, Aco024138, Aco028858, Aco007083,
Aco009643, Aco013575, Aco005268, Aco014799, Aco011863, Aco017109, Aco011139, Aco006077, Aco004806, Aco007727, Aco006211, Aco001493, Aco028132, Aco018049, Aco029147, Aco018765, Aco006351, Aco021778, Aco016751, Aco011813, Aco031756, Aco015006, Aco026681, Aco008572, Aco015696,
Aco013084, Aco000502, Aco006068, Aco001471, Aco005693, Aco022063, Aco013174, Aco026312, Aco000382, Aco023640, Aco019852, Aco015431, Aco017994, Aco001293, Aco007380, Aco000739, Aco018537, Aco013361, Aco009397, Aco016317, Aco000816, Aco016331, Aco012120, Aco012252, Aco013518,
Aco010332, Aco008975, Aco007110, Aco024148, Aco002757, Aco013306, Aco011443, Aco011199, Aco014834, Aco012853, Aco001520, Aco020901, Aco004997, Aco009991, Aco021779, Aco015040, Aco026798, Aco007467, Aco001228, Aco029700, Aco012268, Aco009366, Aco004897, Aco011053, Aco004638,
Aco014876, Aco011531, Aco011694, Aco017858, Aco025251, Aco002938, Aco000814, Aco018352, Aco004380, Aco003253, Aco006166, Aco016412, Aco025087, Aco018069, Aco012495, Aco017236, Aco025441, Aco002370, Aco003640, Aco015724, Aco008607, Aco007004, Aco007514, Aco016436, Aco000030,
Aco006913, Aco005350, Aco016639, Aco001377, Aco000418, Aco005732, Aco003595, Aco018038, Aco000852, Aco025839, Aco007109, Aco001405, Aco004637, Aco024292, Aco026045, Aco026709, Aco001708, Aco018904, Aco009725, Aco020596, Aco029929, Aco017530, Aco006092, Aco005300, Aco008209,
Aco003630, Aco007950, Aco009546, Aco024424, Aco014073, Aco015608, Aco031244, Aco020315, Aco003833, Aco021518, Aco027156, Aco008193, Aco012315, Aco015157, Aco030617, Aco031450, Aco010745, Aco027892, Aco027359, Aco011049, Aco020138, Aco019067, Aco025778, Aco025687, Aco019686,
Aco002398, Aco024814, Aco017249, Aco025794, Aco007976, Aco017798, Aco016087, Aco001640
